Protein neddylation in Massarina eburnea CBS 473.64

Class: Protein modification. Proteins placed by automatic annotation (unreviewed entries).

Other members. Genes: P280DRAFT_474831 (A0A6A6RG20), P280DRAFT_126601 (A0A6A6SGW1)
